UDP-alpha-D-xylose biosynthesis in Gloeomargarita lithophora Alchichica-D10

Class: Nucleotide-sugar biosynthesis. Proteins placed by automatic annotation (unreviewed entries).

Other members. Genes: rffG (GlitD10_0388, A0A1J0A9U3)
